L-histidine biosynthesis in Fusarium tjaetaba

Class: Amino-acid biosynthesis. Proteins placed by automatic annotation (unreviewed entries).

Sub-pathway: L-histidine from 5-phospho-alpha-D-ribose 1-diphosphate
Step 1 of 9: ATP phosphoribosyltransferase (EC 2.4.2.17). Genes: FTJAE_2672 (A0A8H5S310)
  1-(5-phospho-beta-D-ribosyl)-ATP + diphosphate = 5-phospho-alpha-D-ribose 1-diphosphate + ATP [RHEA:18473]
Step 3 of 9: phosphoribosyl-AMP cyclohydrolase (EC 3.5.4.19); phosphoribosyl-ATP diphosphatase (EC 3.6.1.31); histidinol dehydrogenase (EC 1.1.1.23). Genes: FTJAE_3021 (A0A8H5W210)
  1-(5-phospho-beta-D-ribosyl)-5'-AMP + H2O = 1-(5-phospho-beta-D-ribosyl)-5-[(5-phospho-beta-D-ribosylamino)methylideneamino]imidazole-4-carboxamide [RHEA:20049]
  1-(5-phospho-beta-D-ribosyl)-ATP + H2O = 1-(5-phospho-beta-D-ribosyl)-5'-AMP + diphosphate + H(+) [RHEA:22828]
  L-histidinol + 2 NAD(+) + H2O = L-histidine + 2 NADH + 3 H(+) [RHEA:20641]
Step 4 of 9: 1-(5-phosphoribosyl)-5-[(5-phosphoribosylamino)methylideneamino]imidazole-4-carboxamide isomerase (EC 5.3.1.16). Genes: FTJAE_8581 (A0A8H5RBW4)
  1-(5-phospho-beta-D-ribosyl)-5-[(5-phospho-beta-D-ribosylamino)methylideneamino]imidazole-4-carboxamide = 5-[(5-phospho-1-deoxy-D-ribulos-1-ylimino)methylamino]-1-(5-phospho-beta-D-ribosyl)imidazole-4-carboxamide [RHEA:15469]
Step 5 of 9: imidazole glycerol-phosphate synthase (EC 4.3.2.10); glutaminase (EC 3.5.1.2). Genes: FTJAE_13482 (A0A8H5VBD6)
  5-[(5-phospho-1-deoxy-D-ribulos-1-ylimino)methylamino]-1-(5-phospho-beta-D-ribosyl)imidazole-4-carboxamide + L-glutamine = D-erythro-1-(imidazol-4-yl)glycerol 3-phosphate + 5-amino-1-(5-phospho-beta-D-ribosyl)imidazole-4-carboxamide + L-glutamate + H(+) [RHEA:24793]
  L-glutamine + H2O = L-glutamate + NH4(+) [RHEA:15889]
Step 6 of 9: imidazoleglycerol-phosphate dehydratase (EC 4.2.1.19). Genes: FTJAE_4398 (A0A8H5RYI4)
  D-erythro-1-(imidazol-4-yl)glycerol 3-phosphate = 3-(imidazol-4-yl)-2-oxopropyl phosphate + H2O [RHEA:11040]
Step 8 of 9: histidinol-phosphatase (EC 3.1.3.15). Genes: FTJAE_991 (A0A8H5W8S6)
  L-histidinol phosphate + H2O = L-histidinol + phosphate [RHEA:14465]
Step 9 of 9: histidinol dehydrogenase (EC 1.1.1.23). Genes: FTJAE_7467 (A0A8H5RG85)
  L-histidinol + 2 NAD(+) + H2O = L-histidine + 2 NADH + 3 H(+) [RHEA:20641]
